Organism: Nitrospirillum viridazoti CBAmc. Proteins placed by automatic annotation (unreviewed entries).

Member: glutathione gamma-glutamate hydrolase (EC 3.4.19.13); gamma-glutamyltransferase (EC 2.3.2.2). Genes: ggt (Y958_09675, A0A248JT62)
  glutathione + H2O = L-cysteinylglycine + L-glutamate [RHEA:28807]
  an S-substituted glutathione + H2O = an S-substituted L-cysteinylglycine + L-glutamate [RHEA:59468]
  an N-terminal (5-L-glutamyl)-[peptide] + an alpha-amino acid = 5-L-glutamyl amino acid + an N-terminal L-alpha-aminoacyl-[peptide] [RHEA:23904]
Member: glutathione gamma-glutamate hydrolase (EC 3.4.19.13); gamma-glutamyltransferase (EC 2.3.2.2). Genes: ggt (Y958_09815, A0A248JT83)
  an S-substituted glutathione + H2O = an S-substituted L-cysteinylglycine + L-glutamate [RHEA:59468]
  an N-terminal (5-L-glutamyl)-[peptide] + an alpha-amino acid = 5-L-glutamyl amino acid + an N-terminal L-alpha-aminoacyl-[peptide] [RHEA:23904]
  glutathione + H2O = L-cysteinylglycine + L-glutamate [RHEA:28807]

Pathway: glutathione metabolism (sulfur metabolism) in Nitrospirillum viridazoti CBAmc.
